Regulon: Pavir.9NG084800 targets
Species: Panicum virgatum
Database: PlantRegMap

Genes with the motif in their promoter (1528):
Pavir.5KG168100 Pavir.5KG048400 Pavir.7NG239500 Pavir.J507300 Pavir.9NG818900 Pavir.9NG222900 Pavir.9KG166800 Pavir.3KG089500 Pavir.9KG248700 Pavir.3KG282900 Pavir.9NG381000 Pavir.J492000 Pavir.3NG290300 Pavir.4NG316700 Pavir.J368600 Pavir.7NG400200 Pavir.1NG171500 Pavir.2KG568600 Pavir.2KG066000 Pavir.7KG048900 Pavir.3NG290700 Pavir.2KG575100 Pavir.8NG338000 Pavir.6KG222600 Pavir.9KG052000
Pavir.2NG424300 Pavir.9NG818500 Pavir.J428700 Pavir.1NG483900 Pavir.7NG325500 Pavir.4NG078000 Pavir.7NG404400 Pavir.8KG180200 Pavir.7KG384700 Pavir.4KG278100 Pavir.1NG454300 Pavir.4NG245700 Pavir.8KG061500 Pavir.5KG224900 Pavir.4KG304900 Pavir.4KG092200 Pavir.4KG224800 Pavir.8NG281700 Pavir.J275600 Pavir.6KG042100 Pavir.5NG347700 Pavir.5NG026100 Pavir.6NG026100 Pavir.7NG421700 Pavir.2NG238700
Pavir.9NG541200 Pavir.1KG345000 Pavir.4NG302900 Pavir.4NG131600 Pavir.4KG079700 Pavir.6NG288100 Pavir.2NG595100 Pavir.5KG155700 Pavir.9KG317200 Pavir.1NG200500 Pavir.4KG093200 Pavir.9NG672800 Pavir.3NG193600 Pavir.4KG344900 Pavir.2NG174700 Pavir.2NG638400 Pavir.9KG276900 Pavir.2KG460100 Pavir.2NG028700 Pavir.1KG183400 Pavir.J075500 Pavir.1KG423100 Pavir.8NG255000 Pavir.5NG622100 Pavir.9KG651900
Pavir.6KG024600 Pavir.8NG246200 Pavir.7NG226900 Pavir.6KG041900 Pavir.4KG068800 Pavir.3KG255500 Pavir.8KG038300 Pavir.6KG257400 Pavir.2KG293400 Pavir.7KG304000 Pavir.2KG388100 Pavir.5KG735000 Pavir.2KG546900 Pavir.J345400 Pavir.5NG648200 Pavir.9NG148900 Pavir.9NG734800 Pavir.1KG016700 Pavir.5NG050100 Pavir.6NG101700 Pavir.1KG170600 Pavir.3NG147600 Pavir.J322900 Pavir.J620200 Pavir.5KG089400
Pavir.5NG533400 Pavir.9NG103200 Pavir.5NG244900 Pavir.J410200 Pavir.5NG467700 Pavir.5KG583300 Pavir.1NG291700 Pavir.9NG219300 Pavir.2KG356500 Pavir.6NG086500 Pavir.9NG242100 Pavir.9NG701600 Pavir.3KG050100 Pavir.2NG542500 Pavir.5KG611900 Pavir.1NG040500 Pavir.J213600 Pavir.4KG086000 Pavir.2KG314900 Pavir.2KG002100 Pavir.6NG367700 Pavir.5KG363400 Pavir.1KG150800 Pavir.9NG565300 Pavir.2NG201900
Pavir.5NG179500 Pavir.3KG209500 Pavir.2NG075100 Pavir.7KG220000 Pavir.3NG218400 Pavir.3KG531700 Pavir.4KG336900 Pavir.2NG217300 Pavir.8KG060700 Pavir.6NG372100 Pavir.5NG473600 Pavir.5KG217800 Pavir.4KG028400 Pavir.5NG145500 Pavir.1NG029000 Pavir.J585000 Pavir.1NG219100 Pavir.3NG123700 Pavir.2KG115000 Pavir.4NG173100 Pavir.1NG441600 Pavir.5NG527500 Pavir.1NG244400 Pavir.2NG525400 Pavir.5NG543500
Pavir.9KG506000 Pavir.9NG339300 Pavir.2KG231100 Pavir.7KG100100 Pavir.4NG195300 Pavir.4KG044800 Pavir.2KG295500 Pavir.6NG242100 Pavir.4NG004200 Pavir.9NG339400 Pavir.9KG635800 Pavir.1NG441400 Pavir.J525700 Pavir.5NG329700 Pavir.6KG013800 Pavir.4NG287500 Pavir.5KG195000 Pavir.2NG305900 Pavir.5KG104500 Pavir.7NG027700 Pavir.7NG268000 Pavir.2NG395900 Pavir.8KG388900 Pavir.9NG325900 Pavir.9NG006600
Pavir.7NG443400 Pavir.9KG556700 Pavir.4NG299000 Pavir.2KG396600 Pavir.2NG519200 Pavir.6KG037800 Pavir.2KG439300 Pavir.J698800 Pavir.5NG021900 Pavir.1NG133500 Pavir.J294200 Pavir.2NG535700 Pavir.J443800 Pavir.9NG242400 Pavir.9NG420500 Pavir.5NG122300 Pavir.9KG195400 Pavir.2KG114700 Pavir.5NG430300 Pavir.4KG276000 Pavir.5KG042600 Pavir.3KG165600 Pavir.6KG294800 Pavir.8KG090600 Pavir.1KG138800
Pavir.5KG186400 Pavir.3NG288700 Pavir.9NG652600 Pavir.9NG077000 Pavir.5KG041900 Pavir.7NG035100 Pavir.7NG178300 Pavir.1KG103700 Pavir.9KG505600 Pavir.3NG294800 Pavir.5KG061400 Pavir.5NG636100 Pavir.7NG145600 Pavir.J330200 Pavir.1KG050900 Pavir.7NG389000 Pavir.2NG330400 Pavir.5KG705200 Pavir.9KG644300 Pavir.9KG603900 Pavir.9NG656600 Pavir.7KG087300 Pavir.3KG050000 Pavir.3KG212800 Pavir.9KG349400
Pavir.1KG282400 Pavir.5NG604300 Pavir.5NG420100 Pavir.6NG184600 Pavir.8KG096800 Pavir.J287500 Pavir.6NG108300 Pavir.2KG276300 Pavir.5KG111800 Pavir.4NG309800 Pavir.6NG107600 Pavir.8NG030500 Pavir.9NG068200 Pavir.7NG310500 Pavir.J569700 Pavir.9NG070900 Pavir.6NG067200 Pavir.5NG420200 Pavir.7KG020200 Pavir.5NG574400 Pavir.5NG037300 Pavir.6NG126100 Pavir.2KG160700 Pavir.5NG121600 Pavir.5KG769800
Pavir.9NG195800 Pavir.2NG580700 Pavir.7KG217500 Pavir.9NG378300 Pavir.6NG114600 Pavir.6KG380100 Pavir.3KG363400 Pavir.6NG022700 Pavir.5KG516100 Pavir.J779300 Pavir.8KG308000 Pavir.J268500 Pavir.J080900 Pavir.5NG136000 Pavir.3KG552600 Pavir.1KG122200 Pavir.1KG091900 Pavir.4KG138100 Pavir.5NG108700 Pavir.5NG261300 Pavir.4KG110200 Pavir.2KG589600 Pavir.4KG077100 Pavir.2KG213200 Pavir.4NG134900
Pavir.2KG492400 Pavir.9KG231200 Pavir.9NG068100 Pavir.3KG562700 Pavir.9KG220300 Pavir.9KG322400 Pavir.1KG227400 Pavir.7KG428900 Pavir.2NG353700 Pavir.9KG366000 Pavir.2NG143600 Pavir.5KG102300 Pavir.5NG411100 Pavir.2NG386400 Pavir.4KG190300 Pavir.5KG642100 Pavir.1KG420300 Pavir.J207600 Pavir.1KG092500 Pavir.2NG444600 Pavir.5NG583600 Pavir.6KG176200 Pavir.4NG248000 Pavir.5KG669000 Pavir.7NG256100
Pavir.6KG154100 Pavir.5NG584400 Pavir.9NG742000 Pavir.9KG622700 Pavir.1KG314400 Pavir.8NG337000 Pavir.2KG539800 Pavir.5KG718600 Pavir.1KG136900 Pavir.1NG038900 Pavir.4NG269400 Pavir.6KG387600 Pavir.7KG100000 Pavir.6KG072300 Pavir.2NG593500 Pavir.1KG344400 Pavir.7NG445200 Pavir.1NG011200 Pavir.5KG035600 Pavir.5NG455900 Pavir.3NG147700 Pavir.2KG338200 Pavir.5KG158300 Pavir.6KG050000 Pavir.J305500
Pavir.5NG491300 Pavir.J201300 Pavir.5KG394000 Pavir.4KG044300 Pavir.J678800 Pavir.5NG322600 Pavir.6KG192200 Pavir.1KG066500 Pavir.5NG086700 Pavir.3KG036500 Pavir.4NG041800 Pavir.8NG339400 Pavir.8KG080100 Pavir.3NG062900 Pavir.9NG175900 Pavir.5KG352400 Pavir.J095500 Pavir.5KG658900 Pavir.8NG307300 Pavir.5NG256000 Pavir.5KG632500 Pavir.5KG449200 Pavir.7NG019700 Pavir.9KG640300 Pavir.5NG062600
Pavir.1KG403900 Pavir.3KG299400 Pavir.J151200 Pavir.3KG148100 Pavir.6NG090000 Pavir.J019300 Pavir.9KG249300 Pavir.8NG333100 Pavir.9KG028200 Pavir.J519900 Pavir.8KG141500 Pavir.6KG259700 Pavir.3NG048300 Pavir.4NG161000 Pavir.9NG083100 Pavir.9KG209200 Pavir.9NG596000 Pavir.1NG277100 Pavir.2NG596300 Pavir.J409900 Pavir.6NG340600 Pavir.5KG681300 Pavir.4NG131900 Pavir.5NG551100 Pavir.J335700
Pavir.J125700 Pavir.6KG230400 Pavir.4NG264400 Pavir.2KG550700 Pavir.9KG537400 Pavir.J005500 Pavir.6NG122500 Pavir.J410700 Pavir.5KG691900 Pavir.7NG278600 Pavir.9NG094900 Pavir.8KG297500 Pavir.6KG189400 Pavir.6KG309400 Pavir.7KG307800 Pavir.2NG622000 Pavir.8KG116000 Pavir.7NG436000 Pavir.9NG041300 Pavir.4KG108700 Pavir.5KG554000 Pavir.5KG617800 Pavir.1NG147700 Pavir.3KG343500 Pavir.9NG486200
Pavir.8NG333600 Pavir.4KG388900 Pavir.6KG325500 Pavir.5KG566400 Pavir.3NG126800 Pavir.J094200 Pavir.1KG190600 Pavir.8NG043500 Pavir.5KG663900 Pavir.9NG182700 Pavir.8KG130700 Pavir.3KG548900 Pavir.4NG274900 Pavir.J291700 Pavir.4KG346100 Pavir.2NG649300 Pavir.9NG578900 Pavir.8NG089600 Pavir.7NG061100 Pavir.J106700 Pavir.9KG031300 Pavir.3KG232200 Pavir.5KG067800 Pavir.7NG278500 Pavir.1NG137400
Pavir.9NG139600 Pavir.9KG637800 Pavir.5KG301400 Pavir.2KG351900 Pavir.2KG232700 Pavir.6NG306000 Pavir.6NG077000 Pavir.9KG010100 Pavir.4KG343400 Pavir.J248400 Pavir.2KG204000 Pavir.1NG459600 Pavir.4KG081300 Pavir.3NG270200 Pavir.5KG202600 Pavir.7KG249700 Pavir.2KG511400 Pavir.1NG404600 Pavir.9NG107400 Pavir.5KG212800 Pavir.6NG352100 Pavir.6KG165400 Pavir.9KG201500 Pavir.7NG258800 Pavir.2KG094500
Pavir.1KG097500 Pavir.J018700 Pavir.2KG472600 Pavir.7KG087600 Pavir.3KG049900 Pavir.1NG423300 Pavir.2KG415100 Pavir.J706200 Pavir.6KG222200 Pavir.2NG540600 Pavir.2NG441500 Pavir.8KG157600 Pavir.2NG160300 Pavir.6KG337900 Pavir.3KG564600 Pavir.5KG490100 Pavir.2NG142600 Pavir.9KG433100 Pavir.3KG095400 Pavir.9KG315300 Pavir.8KG320100 Pavir.9NG784600 Pavir.5NG254700 Pavir.9KG078400 Pavir.5NG007100
Pavir.5NG327200 Pavir.5KG452900 Pavir.6KG320400 Pavir.5NG121300 Pavir.J424400 Pavir.2KG474700 Pavir.3KG448400 Pavir.6KG002700 Pavir.9KG131800 Pavir.J554500 Pavir.1NG424500 Pavir.3KG291300 Pavir.2KG137500 Pavir.9KG287100 Pavir.7KG213500 Pavir.8KG208400 Pavir.J566500 Pavir.1KG355000 Pavir.6KG279600 Pavir.4KG273300 Pavir.4KG350700 Pavir.7KG083200 Pavir.9NG690700 Pavir.8NG217600 Pavir.9KG448600
Pavir.6KG148500 Pavir.3KG213300 Pavir.1NG436900 Pavir.5NG003600 Pavir.6NG319300 Pavir.3NG254000 Pavir.8NG176500 Pavir.2NG341400 Pavir.9KG409200 Pavir.2KG011900 Pavir.7KG152600 Pavir.3NG156100 Pavir.6KG042000 Pavir.5KG702900 Pavir.2KG567900 Pavir.8KG004100 Pavir.9NG372200 Pavir.5KG192500 Pavir.5NG622200 Pavir.3NG183000 Pavir.9KG151900 Pavir.4NG129200 Pavir.7KG276800 Pavir.9KG049100 Pavir.9KG479800
Pavir.9KG435900 Pavir.1KG517000 Pavir.9NG703900 Pavir.J221000 Pavir.J042800 Pavir.7KG230300 Pavir.1NG054800 Pavir.1KG031000 Pavir.2NG499300 Pavir.9NG126800 Pavir.5NG186800 Pavir.1KG541000 Pavir.9KG260900 Pavir.9NG658400 Pavir.3KG112800 Pavir.J709900 Pavir.9NG743000 Pavir.5KG550200 Pavir.3KG200900 Pavir.4NG181000 Pavir.3KG371600 Pavir.4NG085700 Pavir.1NG122300 Pavir.3KG007300 Pavir.3KG171500
Pavir.1KG110600 Pavir.7NG276600 Pavir.8NG040300 Pavir.7NG353500 Pavir.9KG431400 Pavir.J627300 Pavir.5KG072500 Pavir.5NG411900 Pavir.7NG248300 Pavir.6NG175000 Pavir.1NG281200 Pavir.7NG113800 Pavir.5KG604500 Pavir.8KG212500 Pavir.9NG659000 Pavir.1KG150900 Pavir.6KG096300 Pavir.2KG350400 Pavir.J510600 Pavir.9KG540200 Pavir.9KG234600 Pavir.1KG076100 Pavir.3KG341900 Pavir.9KG348800 Pavir.9KG474200
Pavir.4NG042400 Pavir.5KG400800 Pavir.9NG594700 Pavir.2NG528300 Pavir.7NG221800 Pavir.5NG282100 Pavir.9NG208500 Pavir.1KG231200 Pavir.5NG465400 Pavir.9KG358900 Pavir.6KG058900 Pavir.9KG560200 Pavir.5NG217400 Pavir.2NG089800 Pavir.3KG349400 Pavir.8KG167100 Pavir.9NG443800 Pavir.2KG096400 Pavir.J040200 Pavir.5KG460000 Pavir.8NG211600 Pavir.8KG246100 Pavir.J601400 Pavir.9NG177600 Pavir.3KG222200
Pavir.2NG502300 Pavir.2NG311900 Pavir.7NG066100 Pavir.2NG029500 Pavir.5NG112400 Pavir.6NG033300 Pavir.6KG332300 Pavir.7KG408200 Pavir.2NG487500 Pavir.5KG740600 Pavir.4KG350900 Pavir.5KG256800 Pavir.5NG070400 Pavir.6KG211800 Pavir.5KG766100 Pavir.2NG262200 Pavir.8KG314000 Pavir.2KG480000 Pavir.8KG294600 Pavir.5KG460100 Pavir.9NG483500 Pavir.1KG146600 Pavir.9KG512800 Pavir.7KG261500 Pavir.5KG117500
Pavir.J304500 Pavir.3KG141400 Pavir.5KG759700 Pavir.5KG141000 Pavir.7KG248600 Pavir.7NG159300 Pavir.8NG304800 Pavir.2KG002600 Pavir.4NG312600 Pavir.5NG460600 Pavir.7NG087200 Pavir.4KG394200 Pavir.2NG375100 Pavir.3KG565800 Pavir.4KG182200 Pavir.4KG363400 Pavir.9KG426800 Pavir.5NG422600 Pavir.2NG398300 Pavir.8KG257900 Pavir.1NG498800 Pavir.2KG439200 Pavir.6KG406800 Pavir.5NG637700 Pavir.8NG024800
Pavir.1KG326500 Pavir.7NG369800 Pavir.5KG052700 Pavir.9NG789600 Pavir.6NG277500 Pavir.9KG034800 Pavir.4NG152700 Pavir.2KG515500 Pavir.1NG103600 Pavir.2NG435900 Pavir.7NG152600 Pavir.5KG533100 Pavir.5KG677100 Pavir.9NG010200 Pavir.1KG534100 Pavir.J616800 Pavir.2KG572000 Pavir.7KG279200 Pavir.4KG238300 Pavir.8NG341400 Pavir.9KG213600 Pavir.3KG138100 Pavir.9KG155900 Pavir.J424500 Pavir.7KG374800
Pavir.4KG011700 Pavir.9KG155600 Pavir.6KG359100 Pavir.9NG513000 Pavir.3KG210800 Pavir.5KG334400 Pavir.9KG090300 Pavir.8NG059000 Pavir.2NG116000 Pavir.9NG504700 Pavir.2KG564000 Pavir.6NG187700 Pavir.2NG536200 Pavir.9NG126000 Pavir.8KG208300 Pavir.5NG107600 Pavir.6KG283200 Pavir.9NG298500 Pavir.4KG360000 Pavir.6KG317700 Pavir.9KG017800 Pavir.2KG594000 Pavir.1NG417400 Pavir.6NG231200 Pavir.3KG220200
Pavir.9KG429400 Pavir.8KG399900 Pavir.8KG005800 Pavir.6KG191500 Pavir.8KG301000 Pavir.9NG772800 Pavir.9NG240100 Pavir.2NG603500 Pavir.5KG774400 Pavir.1NG258900 Pavir.5NG293500 Pavir.9NG754000 Pavir.5NG642300 Pavir.6NG079300 Pavir.2NG509900 Pavir.9NG115200 Pavir.4KG364100 Pavir.4KG042400 Pavir.3KG315600 Pavir.J591100 Pavir.2NG597400 Pavir.5NG202200 Pavir.2KG416400 Pavir.7KG032900 Pavir.4KG042000
Pavir.9KG039600 Pavir.6NG191400 Pavir.J249600 Pavir.9NG400200 Pavir.2NG579500 Pavir.8NG034100 Pavir.1KG248200 Pavir.6KG298800 Pavir.6NG285100 Pavir.1KG217500 Pavir.8KG263000 Pavir.8NG218900 Pavir.5NG313400 Pavir.3KG303500 Pavir.4NG239200 Pavir.8KG090700 Pavir.6KG365900 Pavir.6KG042400 Pavir.8NG344500 Pavir.2KG572900 Pavir.9NG674200 Pavir.J512300 Pavir.1KG145700 Pavir.J012300 Pavir.8NG279100
Pavir.7KG423300 Pavir.8KG196700 Pavir.9NG386200 Pavir.1NG377900 Pavir.5KG471300 Pavir.7KG425700 Pavir.3KG290700 Pavir.1NG264800 Pavir.8NG141900 Pavir.4KG320100 Pavir.3NG013800 Pavir.2NG353800 Pavir.J410000 Pavir.2NG617200 Pavir.9NG542100 Pavir.8NG333000 Pavir.2NG619400 Pavir.8KG395900 Pavir.5NG457600 Pavir.4KG035700 Pavir.9KG164500 Pavir.5NG449800 Pavir.8NG248800 Pavir.6NG229900 Pavir.2NG574300
Pavir.3KG334600 Pavir.2KG327900 Pavir.J300800 Pavir.2KG226700 Pavir.2KG082200 Pavir.4NG280100 Pavir.7KG236500 Pavir.4NG164800 Pavir.6KG058100 Pavir.6KG290700 Pavir.4NG161900 Pavir.9KG390800 Pavir.2KG279900 Pavir.7KG085600 Pavir.5KG425200 Pavir.9KG033800 Pavir.7NG175000 Pavir.5NG562700 Pavir.7NG201600 Pavir.8KG329500 Pavir.9NG116600 Pavir.6NG103300 Pavir.2KG234500 Pavir.9NG575000 Pavir.1NG121600
Pavir.1KG337600 Pavir.9NG579800 Pavir.2KG493600 Pavir.1NG554500 Pavir.9KG002500 Pavir.3KG515000 Pavir.7KG327200 Pavir.2NG545900 Pavir.3NG007600 Pavir.7NG221700 Pavir.9KG427400 Pavir.1NG437000 Pavir.J395300 Pavir.1NG476700 Pavir.4KG282800 Pavir.3NG035300 Pavir.1NG069400 Pavir.4NG290600 Pavir.J608400 Pavir.J219000 Pavir.2NG192000 Pavir.9NG093200 Pavir.2NG596400 Pavir.3NG308300 Pavir.1KG376800
Pavir.5NG516500 Pavir.4NG011200 Pavir.2NG348900 Pavir.5NG543600 Pavir.6NG221500 Pavir.5KG587800 Pavir.8NG040400 Pavir.7KG232100 Pavir.J176600 Pavir.6KG176100 Pavir.8KG330100 Pavir.5KG257200 Pavir.J399500 Pavir.J666900 Pavir.4NG107200 Pavir.6KG300400 Pavir.5NG103500 Pavir.3KG421600 Pavir.7NG367400 Pavir.6KG143600 Pavir.6KG203400 Pavir.1NG119200 Pavir.9NG694600 Pavir.4KG094200 Pavir.1KG363000
Pavir.2NG172300 Pavir.5NG551000 Pavir.7KG072500 Pavir.4NG078900 Pavir.3NG182200 Pavir.1KG374200 Pavir.1NG117500 Pavir.J751200 Pavir.6NG350600 Pavir.8KG339100 Pavir.9NG809300 Pavir.9NG106400 Pavir.1KG475600 Pavir.1KG238300 Pavir.9NG478700 Pavir.J093300 Pavir.2NG575700 Pavir.6KG290600 Pavir.2KG225000 Pavir.J170000 Pavir.9NG596900 Pavir.3NG198900 Pavir.7KG394100 Pavir.2NG390300 Pavir.J382500
Pavir.1KG476800 Pavir.6NG284200 Pavir.2NG371700 Pavir.5KG113900 Pavir.3KG464900 Pavir.4KG145600 Pavir.5NG358300 Pavir.5NG086600 Pavir.9KG125500 Pavir.1NG062600 Pavir.J679800 Pavir.4NG253300 Pavir.8NG145000 Pavir.5KG608700 Pavir.5NG111800 Pavir.9NG144300 Pavir.7KG286800 Pavir.5KG360800 Pavir.1NG412200 Pavir.4KG388000 Pavir.6KG083000 Pavir.2NG494700 Pavir.2KG538300 Pavir.2KG594100 Pavir.J019400
Pavir.7NG137500 Pavir.9NG150200 Pavir.3KG347500 Pavir.9NG733500 Pavir.3KG396400 Pavir.5KG063700 Pavir.5KG197300 Pavir.6KG049200 Pavir.5KG548200 Pavir.2KG096300 Pavir.2NG124400 Pavir.2KG327000 Pavir.5KG219400 Pavir.6NG052800 Pavir.5NG125200 Pavir.5KG466700 Pavir.2NG266600 Pavir.2NG616200 Pavir.2NG090400 Pavir.5KG104800 Pavir.3KG472100 Pavir.2KG489500 Pavir.9KG505200 Pavir.8KG258100 Pavir.9NG061200
Pavir.9NG194000 Pavir.5NG415800 Pavir.5NG280900 Pavir.1KG192100 Pavir.5NG318100 Pavir.3KG237600 Pavir.9KG552500 Pavir.8NG181800 Pavir.6KG187400 Pavir.2NG361500 Pavir.1NG221800 Pavir.1NG193800 Pavir.9KG017400 Pavir.7NG094100 Pavir.5KG304100 Pavir.1KG042900 Pavir.9KG423000 Pavir.5KG584100 Pavir.9NG498100 Pavir.4KG033200 Pavir.4NG304000 Pavir.1KG175900 Pavir.5NG044100 Pavir.3KG041000 Pavir.2NG050500
Pavir.J207700 Pavir.4KG317500 Pavir.J070700 Pavir.1NG156200 Pavir.8NG136800 Pavir.7NG024800 Pavir.J078900 Pavir.9NG136400 Pavir.5KG074800 Pavir.9NG036900 Pavir.3KG151900 Pavir.8KG340900 Pavir.3KG340100 Pavir.9KG199800 Pavir.2NG467700 Pavir.5NG456200 Pavir.9KG149200 Pavir.2KG054300 Pavir.1KG152600 Pavir.9KG073700 Pavir.2KG329700 Pavir.7NG376700 Pavir.6KG124900 Pavir.7NG128200 Pavir.2NG221700
Pavir.7KG363600 Pavir.9NG628700 Pavir.9NG721900 Pavir.4KG071300 Pavir.9NG556700 Pavir.5KG096600 Pavir.6NG025700 Pavir.4KG038700 Pavir.2KG380800 Pavir.J006100 Pavir.J141100 Pavir.6NG168500 Pavir.8KG129400 Pavir.9KG467500 Pavir.9NG503200 Pavir.8NG058500 Pavir.3KG078500 Pavir.9NG071900 Pavir.5KG600500 Pavir.5KG499800 Pavir.1NG561800 Pavir.9KG083400 Pavir.4KG076400 Pavir.6KG095300 Pavir.2NG365900
Pavir.2KG280900 Pavir.9KG008800 Pavir.2KG325700 Pavir.2KG316300 Pavir.7NG321100 Pavir.3NG015100 Pavir.8NG165600 Pavir.J711900 Pavir.2NG233500 Pavir.4NG036800 Pavir.7KG050400 Pavir.5KG356300 Pavir.5NG541100 Pavir.J239200 Pavir.9NG809700 Pavir.7NG203700 Pavir.2KG303600 Pavir.7KG108700 Pavir.7KG077700 Pavir.5KG470100 Pavir.J599200 Pavir.2NG600400 Pavir.5NG624200 Pavir.4NG311900 Pavir.7KG211400
Pavir.9KG408100 Pavir.9NG688500 Pavir.5NG352200 Pavir.1NG067800 Pavir.7KG248300 Pavir.9NG782400 Pavir.9NG766500 Pavir.8KG022500 Pavir.5KG704700 Pavir.5NG027100 Pavir.4NG167800 Pavir.5NG042600 Pavir.9NG547800 Pavir.4KG098300 Pavir.9NG549300 Pavir.3KG134800 Pavir.3NG254500 Pavir.3KG134400 Pavir.8KG094500 Pavir.6NG314200 Pavir.5KG206300 Pavir.8KG021800 Pavir.3NG127200 Pavir.9NG685100 Pavir.8KG397600
Pavir.1NG201300 Pavir.7NG436100 Pavir.5KG157900 Pavir.2KG430200 Pavir.1NG032600 Pavir.1NG357100 Pavir.2KG047200 Pavir.3NG289100 Pavir.2NG550600 Pavir.4NG078800 Pavir.7KG003400 Pavir.2NG050600 Pavir.5NG354900 Pavir.5NG442000 Pavir.J519200 Pavir.4NG062900 Pavir.7KG240700 Pavir.9NG049000 Pavir.5KG036700 Pavir.8KG295700 Pavir.9KG567200 Pavir.3KG527200 Pavir.7KG434600 Pavir.J495200 Pavir.2NG427500
Pavir.2NG623300 Pavir.7KG356100 Pavir.8NG333500 Pavir.5NG168300 Pavir.J141400 Pavir.6NG102900 Pavir.3KG478100 Pavir.6NG034900 Pavir.4KG054700 Pavir.9KG377400 Pavir.7NG139100 Pavir.3KG040600 Pavir.5KG033400 Pavir.1KG019900 Pavir.9NG116000 Pavir.J735000 Pavir.2KG009100 Pavir.5NG531200 Pavir.1NG255800 Pavir.2KG062800 Pavir.2KG125600 Pavir.4KG246600 Pavir.9NG333200 Pavir.9KG579700 Pavir.3KG209400
Pavir.4NG319700 Pavir.2KG436800 Pavir.5KG486600 Pavir.5KG409800 Pavir.7NG375600 Pavir.9NG583400 Pavir.1KG044500 Pavir.2KG457900 Pavir.2KG390200 Pavir.5KG472700 Pavir.4KG238200 Pavir.J549400 Pavir.5NG544100 Pavir.9KG173100 Pavir.5KG600400 Pavir.6KG399800 Pavir.3KG223000 Pavir.9KG006700 Pavir.2NG312200 Pavir.9NG735600 Pavir.6NG234100 Pavir.2NG228700 Pavir.4KG410200 Pavir.8KG386100 Pavir.9KG242700
Pavir.2KG371300 Pavir.9KG556200 Pavir.8KG334600 Pavir.4KG261800 Pavir.5NG324000 Pavir.6KG136600 Pavir.1NG403400 Pavir.9KG027300 Pavir.2NG033600 Pavir.5KG030000 Pavir.6KG386600 Pavir.5KG458800 Pavir.3KG136300 Pavir.2NG033700 Pavir.2NG108800 Pavir.9NG216000 Pavir.3NG123800 Pavir.1KG540900 Pavir.7KG221500 Pavir.2KG484800 Pavir.9NG332000 Pavir.1KG023800 Pavir.2KG020500 Pavir.9NG808800 Pavir.8NG250400
Pavir.4NG256300 Pavir.2NG478300 Pavir.4NG250200 Pavir.8NG238600 Pavir.9NG054900 Pavir.5NG364700 Pavir.2KG103700 Pavir.9KG182700 Pavir.7KG019100 Pavir.4KG042300 Pavir.4NG340800 Pavir.6KG384800 Pavir.9NG144000 Pavir.4KG071200 Pavir.2NG049800 Pavir.8NG112800 Pavir.9KG633600 Pavir.9NG539700 Pavir.5KG526800 Pavir.7NG015100 Pavir.5NG432900 Pavir.1NG478600 Pavir.5NG017000 Pavir.5KG738400 Pavir.7NG304600
Pavir.J129300 Pavir.3KG191100 Pavir.9NG284200 Pavir.J765200 Pavir.4KG330300 Pavir.2KG479900 Pavir.8KG247400 Pavir.9KG586000 Pavir.7NG260900 Pavir.6KG189900 Pavir.5NG573800 Pavir.1NG368800 Pavir.5NG434800 Pavir.4NG079900 Pavir.3NG307600 Pavir.1NG554400 Pavir.1NG152600 Pavir.9NG286700 Pavir.8NG093800 Pavir.8KG147100 Pavir.7NG024100 Pavir.4KG083400 Pavir.3KG387200 Pavir.5NG196500 Pavir.4KG082200
Pavir.1KG231100 Pavir.6KG274800 Pavir.2KG144100 Pavir.5KG629500 Pavir.3KG155600 Pavir.7NG033900 Pavir.5NG035800 Pavir.3KG364000 Pavir.2KG577700 Pavir.4NG219800 Pavir.9KG553300 Pavir.2NG324300 Pavir.2KG570500 Pavir.5KG714600 Pavir.9NG044100 Pavir.5NG411400 Pavir.1NG399000 Pavir.3NG269800 Pavir.9NG130600 Pavir.2NG070600 Pavir.3KG093900 Pavir.7KG067700 Pavir.6KG192700 Pavir.6KG220500 Pavir.2KG463400
Pavir.J299100 Pavir.4KG190100 Pavir.3KG435700 Pavir.4KG078700 Pavir.2KG298600 Pavir.7KG405200 Pavir.2KG530600 Pavir.J164600 Pavir.4KG089200 Pavir.2NG136400 Pavir.2NG416800 Pavir.J439100 Pavir.1KG456800 Pavir.3KG047500 Pavir.6KG136700 Pavir.3KG403300 Pavir.6KG358300 Pavir.2KG098300 Pavir.8NG314200 Pavir.8KG212800 Pavir.1KG366900 Pavir.2NG649700 Pavir.5NG555800 Pavir.9NG144100 Pavir.J770900
Pavir.3KG290800 Pavir.2KG535900 Pavir.8NG337100 Pavir.5KG497700 Pavir.7KG036700 Pavir.8NG064400 Pavir.J776700 Pavir.J246600 Pavir.5KG315300 Pavir.9NG763100 Pavir.7NG326600 Pavir.5KG177300 Pavir.8KG084100 Pavir.5NG309500 Pavir.1KG145800 Pavir.7KG370600 Pavir.9KG570700 Pavir.9KG348900 Pavir.2KG472700 Pavir.7NG322200 Pavir.5KG197100 Pavir.9NG717800 Pavir.9KG099300 Pavir.3KG338200 Pavir.8KG077200
Pavir.5KG209600 Pavir.J283300 Pavir.5KG055400 Pavir.2NG109100 Pavir.7NG218600 Pavir.9NG770600 Pavir.2NG002000 Pavir.5KG168000 Pavir.1KG131300 Pavir.7NG389400 Pavir.2KG010800 Pavir.1NG133300 Pavir.J385300 Pavir.J532000 Pavir.3KG220100 Pavir.4NG247400 Pavir.6NG131800 Pavir.3KG318200 Pavir.2NG536500 Pavir.2KG102700 Pavir.7NG120300 Pavir.7KG410900 Pavir.9KG478200 Pavir.1NG263700 Pavir.4NG193400
Pavir.2KG289600 Pavir.3KG040400 Pavir.3KG271400 Pavir.5NG508800 Pavir.9KG432300 Pavir.3KG479900 Pavir.8KG163500 Pavir.9NG763300 Pavir.6NG286100 Pavir.5KG071300 Pavir.9NG363900 Pavir.1NG435800 Pavir.2KG370400 Pavir.1KG043000 Pavir.6KG176300 Pavir.5KG473500 Pavir.9KG595500 Pavir.4KG059600 Pavir.5NG573700 Pavir.7NG288100 Pavir.2KG444100 Pavir.2KG430300 Pavir.J115200 Pavir.2NG530500 Pavir.9KG477600
Pavir.2NG485600 Pavir.8NG007000 Pavir.9KG474300 Pavir.9NG054300 Pavir.4KG217900 Pavir.9KG141100 Pavir.9KG008700 Pavir.9NG254400 Pavir.3NG079200 Pavir.J167200 Pavir.5KG475200 Pavir.9KG014700 Pavir.7KG420100 Pavir.9NG210800 Pavir.J189400 Pavir.1KG254800 Pavir.4KG046200 Pavir.3KG527100 Pavir.4KG336600 Pavir.4KG093900 Pavir.8NG104300 Pavir.3KG007400 Pavir.J688000 Pavir.5KG595600 Pavir.2KG491100
Pavir.9NG724000 Pavir.8KG167200 Pavir.3NG019600 Pavir.4KG376400 Pavir.2NG630500 Pavir.4KG033900 Pavir.6KG334600 Pavir.1NG510600 Pavir.9NG788100 Pavir.1NG355300 Pavir.2KG516700 Pavir.9NG766600 Pavir.J226700 Pavir.1KG329600 Pavir.6KG247000 Pavir.5KG091600 Pavir.1KG548800 Pavir.9KG616000 Pavir.4KG181000 Pavir.3NG171700 Pavir.9NG469100 Pavir.8NG268700 Pavir.7NG029700 Pavir.3NG241500 Pavir.9NG760700
Pavir.5NG522600 Pavir.7NG419100 Pavir.4KG108800 Pavir.2KG456600 Pavir.4KG025500 Pavir.2KG219800 Pavir.5NG517300 Pavir.8NG136700 Pavir.9NG726000 Pavir.1KG110700 Pavir.9KG347800 Pavir.3KG371500 Pavir.3KG005800 Pavir.1NG057600 Pavir.2KG095400 Pavir.4KG349700 Pavir.4NG240100 Pavir.8KG126800 Pavir.9KG191700 Pavir.3KG205000 Pavir.8NG120700 Pavir.5KG006600 Pavir.2NG144100 Pavir.9NG030200 Pavir.7NG292000
Pavir.2KG576300 Pavir.8NG154500 Pavir.1KG264000 Pavir.2KG065500 Pavir.J559300 Pavir.3KG560400 Pavir.5KG233500 Pavir.8KG000900 Pavir.2KG085800 Pavir.9KG442100 Pavir.2NG312100 Pavir.8KG128000 Pavir.1NG502500 Pavir.3KG024300 Pavir.1NG215600 Pavir.J574600 Pavir.5KG370100 Pavir.7NG397900 Pavir.2KG458100 Pavir.5KG392000 Pavir.9NG804100 Pavir.9NG364500 Pavir.9NG646100 Pavir.9KG066800 Pavir.9NG562000
Pavir.1NG332500 Pavir.8NG244300 Pavir.6NG181600 Pavir.1NG307700 Pavir.5NG168200 Pavir.J507200 Pavir.2KG017200 Pavir.5NG370100 Pavir.J459500 Pavir.1KG033900 Pavir.2NG087900 Pavir.7NG099300 Pavir.9NG610100 Pavir.J612300 Pavir.7NG159600 Pavir.7KG304200 Pavir.9NG294600 Pavir.4NG043900 Pavir.5NG336800 Pavir.7KG276500 Pavir.4KG403000 Pavir.9NG220300 Pavir.9NG716100 Pavir.6KG240700 Pavir.2NG602500
Pavir.J149200 Pavir.2NG560600 Pavir.9KG643900 Pavir.5NG570800 Pavir.2KG117400 Pavir.9KG633300 Pavir.9NG799500 Pavir.4NG154200 Pavir.5NG289000 Pavir.4KG041300 Pavir.9KG637700 Pavir.2KG068400 Pavir.5NG126100 Pavir.3KG482100 Pavir.5KG202500 Pavir.5KG166600 Pavir.9KG222300 Pavir.1NG260300 Pavir.9NG026800 Pavir.9KG635900 Pavir.5KG388200 Pavir.2NG535100 Pavir.1KG235800 Pavir.2NG468800 Pavir.5KG341100
Pavir.1NG260400 Pavir.8NG092100 Pavir.1KG258100 Pavir.6KG146900 Pavir.5KG174700 Pavir.4NG119100 Pavir.5NG441300 Pavir.9KG468600 Pavir.1KG392900 Pavir.5NG555900 Pavir.5KG656400 Pavir.2KG013300 Pavir.9KG221200 Pavir.J369000 Pavir.9KG183700 Pavir.1NG215500 Pavir.7KG175700 Pavir.7NG413400 Pavir.5KG718500 Pavir.2NG330600 Pavir.9NG731200 Pavir.J762800 Pavir.6NG352700 Pavir.9NG807100 Pavir.9KG092500
Pavir.5KG642200 Pavir.2KG271400 Pavir.9NG119800 Pavir.2KG047100 Pavir.7KG376100 Pavir.9KG350500 Pavir.2KG575200 Pavir.9KG426900 Pavir.4NG042600 Pavir.2KG211500 Pavir.1KG467400 Pavir.9NG049500 Pavir.1KG435000 Pavir.J402100 Pavir.9KG629500 Pavir.J595800 Pavir.9KG060800 Pavir.7NG335100 Pavir.5KG149700 Pavir.5NG000200 Pavir.2KG028000 Pavir.1KG003000 Pavir.9NG789900 Pavir.9KG442400 Pavir.2NG443600
Pavir.9KG026000 Pavir.5NG371200 Pavir.1NG059200
